Pathway: Neuroactive ligand signaling - Baudoinia panamericana
KEGG pathway bcom04082
Organism: Baudoinia panamericana (Eukaryotes > Fungi > Ascomycetes > Dothideomycetes)
The steps and any description are KEGG's general ones. This genome's genes are matched to them by orthology.
Only part of this genome's gene assignments is listed here.
Class: Environmental Information Processing > Signaling molecules and interaction

## Genes
- BAUCODRAFT_22939: hypothetical protein [K01049; EC 3.1.1.7]
- BAUCODRAFT_27875: hypothetical protein [K02677; EC 2.7.11.13]
- BAUCODRAFT_75293: hypothetical protein [K04345; EC 2.7.11.11]
- BAUCODRAFT_84800: hypothetical protein [K04345; EC 2.7.11.11]
- BAUCODRAFT_65159: hypothetical protein [K04630]
